Pathway: Fatty acid biosynthesis - Chryseobacterium lactis
KEGG pathway clac00061
Organism: Chryseobacterium lactis (Prokaryotes > Bacteria > Bacteroidota > Chryseobacterium)
Derived from the reference map by orthology, which does not show that the pathway is active here.
Class: Metabolism > Lipid metabolism

[Fatty acid biosynthesis, elongation (module M00083, complete in this genome)]
1) Acetyl-[acyl-carrier protein] + Malonyl-[acyl-carrier protein] => Acetoacetyl-[acp]. Acetyl-[acyl-carrier protein] + Malonyl-[acyl-carrier protein] <=> Acetoacetyl-[acp] + CO2 + Acyl-carrier protein (R04355, EC 2.3.1.179, 2.3.1.41). Catalysed by 3-oxoacyl-[acyl-carrier-protein] synthase I: EG342_03625; 3-oxoacyl-[acyl-carrier-protein] synthase II: fabF (EG342_02530), EG342_03555, fabF (EG342_06525), EG342_19450.
2) Acetoacetyl-[acp] <=> (3R)-3-Hydroxybutanoyl-[acyl-carrier protein]. (3R)-3-Hydroxybutanoyl-[acyl-carrier protein] + NADP+ <=> Acetoacetyl-[acp] + NADPH + H+ (R04533, EC 1.1.1.100). Catalysed by 3-oxoacyl-[acyl-carrier protein] reductase: fabG (EG342_03630), fabG (EG342_05445), EG342_15405, EG342_19445.
3) (3R)-3-Hydroxybutanoyl-[acyl-carrier protein] <=> But-2-enoyl-[acyl-carrier protein]. (3R)-3-Hydroxybutanoyl-[acyl-carrier protein] <=> But-2-enoyl-[acyl-carrier protein] + H2O (R04428, EC 4.2.1.59). Catalysed by 3-hydroxyacyl-[acyl-carrier-protein] dehydratase: EG342_03490, EG342_03580, fabZ (EG342_19460); UDP-3-O-[3-hydroxymyristoyl] N-acetylglucosamine deacetylase / 3-hydroxyacyl-[acyl-carrier-protein] dehydratase: EG342_25145.
4) But-2-enoyl-[acyl-carrier protein] <=> Butyryl-[acp]. Butyryl-[acp] + NAD+ <=> But-2-enoyl-[acyl-carrier protein] + NADH + H+ (R04429, EC 1.3.1.9). Catalysed by enoyl-[acyl-carrier protein] reductase I: EG342_16420; enoyl-[acyl-carrier protein] reductase II: EG342_12915. Alternatively: Butyryl-[acp] + NADP+ <=> But-2-enoyl-[acyl-carrier protein] + NADPH + H+ (R04430, EC 1.3.1.10). Catalysed by enoyl-[acyl-carrier protein] reductase I: EG342_16420.
5) Butyryl-[acp] + Malonyl-[acyl-carrier protein] => 3-Oxohexanoyl-[acp]. Butyryl-[acp] + Malonyl-[acyl-carrier protein] <=> 3-Oxohexanoyl-[acp] + CO2 + Acyl-carrier protein (R04952, EC 2.3.1.179, 2.3.1.41). Catalysed by 3-oxoacyl-[acyl-carrier-protein] synthase I: EG342_03625; 3-oxoacyl-[acyl-carrier-protein] synthase II: fabF, EG342_03555, EG342_19450.
6) 3-Oxohexanoyl-[acp] <=> (3R)-3-Hydroxyhexanoyl-[acyl-carrier protein]. (3R)-3-Hydroxyhexanoyl-[acyl-carrier protein] + NADP+ <=> 3-Oxohexanoyl-[acp] + NADPH + H+ (R04953, EC 1.1.1.100). Catalysed by 3-oxoacyl-[acyl-carrier protein] reductase: fabG, EG342_15405, EG342_19445.
7) (3R)-3-Hydroxyhexanoyl-[acyl-carrier protein] <=> trans-Hex-2-enoyl-[acp]. (3R)-3-Hydroxyhexanoyl-[acyl-carrier protein] <=> trans-Hex-2-enoyl-[acp] + H2O (R04954, EC 4.2.1.59). Catalysed by 3-hydroxyacyl-[acyl-carrier-protein] dehydratase: EG342_03490, EG342_03580, fabZ; UDP-3-O-[3-hydroxymyristoyl] N-acetylglucosamine deacetylase / 3-hydroxyacyl-[acyl-carrier-protein] dehydratase: EG342_25145.
8) trans-Hex-2-enoyl-[acp] <=> Hexanoyl-[acp]. Hexanoyl-[acp] + NAD+ <=> trans-Hex-2-enoyl-[acp] + NADH + H+ (R04955, EC 1.3.1.9). Catalysed by enoyl-[acyl-carrier protein] reductase I: EG342_16420; enoyl-[acyl-carrier protein] reductase II: EG342_12915. Alternatively: Hexanoyl-[acp] + NADP+ <=> trans-Hex-2-enoyl-[acp] + NADPH + H+ (R04956, EC 1.3.1.10). Catalysed by enoyl-[acyl-carrier protein] reductase I: EG342_16420.
9) Hexanoyl-[acp] + Malonyl-[acyl-carrier protein] => 3-Oxooctanoyl-[acp]. Hexanoyl-[acp] + Malonyl-[acyl-carrier protein] <=> 3-Oxooctanoyl-[acp] + CO2 + Acyl-carrier protein (R04957, EC 2.3.1.179, 2.3.1.41). Catalysed by 3-oxoacyl-[acyl-carrier-protein] synthase I: EG342_03625; 3-oxoacyl-[acyl-carrier-protein] synthase II: fabF, EG342_03555, EG342_19450.
10) 3-Oxooctanoyl-[acp] <=> (3R)-3-Hydroxyoctanoyl-[acyl-carrier protein]. (3R)-3-Hydroxyoctanoyl-[acyl-carrier protein] + NADP+ <=> 3-Oxooctanoyl-[acp] + NADPH + H+ (R04536, EC 1.1.1.100). Catalysed by 3-oxoacyl-[acyl-carrier protein] reductase: fabG, EG342_15405, EG342_19445.
11) (3R)-3-Hydroxyoctanoyl-[acyl-carrier protein] <=> trans-Oct-2-enoyl-[acp]. (3R)-3-Hydroxyoctanoyl-[acyl-carrier protein] <=> trans-Oct-2-enoyl-[acp] + H2O (R04537, EC 4.2.1.59). Catalysed by 3-hydroxyacyl-[acyl-carrier-protein] dehydratase: EG342_03490, EG342_03580, fabZ; UDP-3-O-[3-hydroxymyristoyl] N-acetylglucosamine deacetylase / 3-hydroxyacyl-[acyl-carrier-protein] dehydratase: EG342_25145.
12) trans-Oct-2-enoyl-[acp] <=> Octanoyl-[acp]. Octanoyl-[acp] + NAD+ <=> trans-Oct-2-enoyl-[acp] + NADH + H+ (R04958, EC 1.3.1.9). Catalysed by enoyl-[acyl-carrier protein] reductase I: EG342_16420; enoyl-[acyl-carrier protein] reductase II: EG342_12915. Alternatively: Octanoyl-[acp] + NADP+ <=> trans-Oct-2-enoyl-[acp] + NADPH + H+ (R04959, EC 1.3.1.10). Catalysed by enoyl-[acyl-carrier protein] reductase I: EG342_16420.
13) Octanoyl-[acp] + Malonyl-[acyl-carrier protein] => 3-Oxodecanoyl-[acp]. Octanoyl-[acp] + Malonyl-[acyl-carrier protein] <=> 3-Oxodecanoyl-[acp] + CO2 + Acyl-carrier protein (R04960, EC 2.3.1.179, 2.3.1.41). Catalysed by 3-oxoacyl-[acyl-carrier-protein] synthase I: EG342_03625; 3-oxoacyl-[acyl-carrier-protein] synthase II: fabF, EG342_03555, EG342_19450.
14) 3-Oxodecanoyl-[acp] <=> (3R)-3-Hydroxydecanoyl-[acyl-carrier protein]. (3R)-3-Hydroxydecanoyl-[acyl-carrier protein] + NADP+ <=> 3-Oxodecanoyl-[acp] + NADPH (R04534, EC 1.1.1.100). Catalysed by 3-oxoacyl-[acyl-carrier protein] reductase: fabG, EG342_15405, EG342_19445.
15) (3R)-3-Hydroxydecanoyl-[acyl-carrier protein] <=> trans-Dec-2-enoyl-[acp]. (3R)-3-Hydroxydecanoyl-[acyl-carrier protein] <=> trans-Dec-2-enoyl-[acp] + H2O (R04535, EC 4.2.1.59). Catalysed by 3-hydroxyacyl-[acyl-carrier-protein] dehydratase: EG342_03490, EG342_03580, fabZ; UDP-3-O-[3-hydroxymyristoyl] N-acetylglucosamine deacetylase / 3-hydroxyacyl-[acyl-carrier-protein] dehydratase: EG342_25145.
16) trans-Dec-2-enoyl-[acp] <=> Decanoyl-[acp]. Decanoyl-[acp] + NAD+ <=> trans-Dec-2-enoyl-[acp] + NADH + H+ (R04961, EC 1.3.1.9). Catalysed by enoyl-[acyl-carrier protein] reductase I: EG342_16420; enoyl-[acyl-carrier protein] reductase II: EG342_12915. Alternatively: Decanoyl-[acp] + NADP+ <=> trans-Dec-2-enoyl-[acp] + NADPH + H+ (R04962, EC 1.3.1.10). Catalysed by enoyl-[acyl-carrier protein] reductase I: EG342_16420.
17) Decanoyl-[acp] + Malonyl-[acyl-carrier protein] => 3-Oxododecanoyl-[acp]. Decanoyl-[acp] + Malonyl-[acyl-carrier protein] <=> 3-Oxododecanoyl-[acp] + CO2 + Acyl-carrier protein (R04963, EC 2.3.1.179, 2.3.1.41). Catalysed by 3-oxoacyl-[acyl-carrier-protein] synthase I: EG342_03625; 3-oxoacyl-[acyl-carrier-protein] synthase II: fabF, EG342_03555, EG342_19450.
18) 3-Oxododecanoyl-[acp] <=> (3R)-3-Hydroxydodecanoyl-[acyl-carrier protein]. (3R)-3-Hydroxydodecanoyl-[acyl-carrier protein] + NADP+ <=> 3-Oxododecanoyl-[acp] + NADPH + H+ (R04964, EC 1.1.1.100). Catalysed by 3-oxoacyl-[acyl-carrier protein] reductase: fabG, EG342_15405, EG342_19445.
19) (3R)-3-Hydroxydodecanoyl-[acyl-carrier protein] <=> trans-Dodec-2-enoyl-[acp]. (3R)-3-Hydroxydodecanoyl-[acyl-carrier protein] <=> trans-Dodec-2-enoyl-[acp] + H2O (R04965, EC 4.2.1.59). Catalysed by 3-hydroxyacyl-[acyl-carrier-protein] dehydratase: EG342_03490, EG342_03580, fabZ; UDP-3-O-[3-hydroxymyristoyl] N-acetylglucosamine deacetylase / 3-hydroxyacyl-[acyl-carrier-protein] dehydratase: EG342_25145.
20) trans-Dodec-2-enoyl-[acp] <=> Dodecanoyl-[acyl-carrier protein]. Dodecanoyl-[acyl-carrier protein] + NAD+ <=> trans-Dodec-2-enoyl-[acp] + NADH + H+ (R04724, EC 1.3.1.9). Catalysed by enoyl-[acyl-carrier protein] reductase I: EG342_16420; enoyl-[acyl-carrier protein] reductase II: EG342_12915. Alternatively: Dodecanoyl-[acyl-carrier protein] + NADP+ <=> trans-Dodec-2-enoyl-[acp] + NADPH + H+ (R04725, EC 1.3.1.10). Catalysed by enoyl-[acyl-carrier protein] reductase I: EG342_16420.
21) Dodecanoyl-[acyl-carrier protein] + Malonyl-[acyl-carrier protein] => 3-Oxotetradecanoyl-[acp]. Dodecanoyl-[acyl-carrier protein] + Malonyl-[acyl-carrier protein] <=> 3-Oxotetradecanoyl-[acp] + CO2 + Acyl-carrier protein (R04726, EC 2.3.1.179, 2.3.1.41). Catalysed by 3-oxoacyl-[acyl-carrier-protein] synthase I: EG342_03625; 3-oxoacyl-[acyl-carrier-protein] synthase II: fabF, EG342_03555, EG342_19450.
22) 3-Oxotetradecanoyl-[acp] <=> (3R)-3-Hydroxytetradecanoyl-[acyl-carrier protein]. (3R)-3-Hydroxytetradecanoyl-[acyl-carrier protein] + NADP+ <=> 3-Oxotetradecanoyl-[acp] + NADPH + H+ (R04566, EC 1.1.1.100). Catalysed by 3-oxoacyl-[acyl-carrier protein] reductase: fabG, EG342_15405, EG342_19445.
23) (3R)-3-Hydroxytetradecanoyl-[acyl-carrier protein] <=> trans-Tetradec-2-enoyl-[acp]. (3R)-3-Hydroxytetradecanoyl-[acyl-carrier protein] <=> trans-Tetradec-2-enoyl-[acp] + H2O (R04568, EC 4.2.1.59). Catalysed by 3-hydroxyacyl-[acyl-carrier-protein] dehydratase: EG342_03490, EG342_03580, fabZ; UDP-3-O-[3-hydroxymyristoyl] N-acetylglucosamine deacetylase / 3-hydroxyacyl-[acyl-carrier-protein] dehydratase: EG342_25145.
24) trans-Tetradec-2-enoyl-[acp] <=> Tetradecanoyl-[acp]. Tetradecanoyl-[acp] + NAD+ <=> trans-Tetradec-2-enoyl-[acp] + NADH + H+ (R04966, EC 1.3.1.9). Catalysed by enoyl-[acyl-carrier protein] reductase I: EG342_16420; enoyl-[acyl-carrier protein] reductase II: EG342_12915. Alternatively: Tetradecanoyl-[acp] + NADP+ <=> trans-Tetradec-2-enoyl-[acp] + NADPH + H+ (R04967, EC 1.3.1.10). Catalysed by enoyl-[acyl-carrier protein] reductase I: EG342_16420.
25) Tetradecanoyl-[acp] + Malonyl-[acyl-carrier protein] => 3-Oxohexadecanoyl-[acp]. Tetradecanoyl-[acp] + Malonyl-[acyl-carrier protein] <=> 3-Oxohexadecanoyl-[acp] + CO2 + Acyl-carrier protein (R04968, EC 2.3.1.179, 2.3.1.41). Catalysed by 3-oxoacyl-[acyl-carrier-protein] synthase I: EG342_03625; 3-oxoacyl-[acyl-carrier-protein] synthase II: fabF, EG342_03555, EG342_19450.
26) 3-Oxohexadecanoyl-[acp] <=> (3R)-3-Hydroxypalmitoyl-[acyl-carrier protein]. (3R)-3-Hydroxypalmitoyl-[acyl-carrier protein] + NADP+ <=> 3-Oxohexadecanoyl-[acp] + NADPH + H+ (R04543, EC 1.1.1.100). Catalysed by 3-oxoacyl-[acyl-carrier protein] reductase: fabG, EG342_15405, EG342_19445.
27) (3R)-3-Hydroxypalmitoyl-[acyl-carrier protein] <=> trans-Hexadec-2-enoyl-[acp]. (3R)-3-Hydroxypalmitoyl-[acyl-carrier protein] <=> trans-Hexadec-2-enoyl-[acp] + H2O (R04544, EC 4.2.1.59). Catalysed by 3-hydroxyacyl-[acyl-carrier-protein] dehydratase: EG342_03490, EG342_03580, fabZ; UDP-3-O-[3-hydroxymyristoyl] N-acetylglucosamine deacetylase / 3-hydroxyacyl-[acyl-carrier-protein] dehydratase: EG342_25145.
28) trans-Hexadec-2-enoyl-[acp] <=> Hexadecanoyl-[acp]. Hexadecanoyl-[acp] + NAD+ <=> trans-Hexadec-2-enoyl-[acp] + NADH + H+ (R04969, EC 1.3.1.9). Catalysed by enoyl-[acyl-carrier protein] reductase I: EG342_16420; enoyl-[acyl-carrier protein] reductase II: EG342_12915. Alternatively: Hexadecanoyl-[acp] + NADP+ <=> trans-Hexadec-2-enoyl-[acp] + NADPH + H+ (R04970, EC 1.3.1.10). Catalysed by enoyl-[acyl-carrier protein] reductase I: EG342_16420.

[Fatty acid biosynthesis, initiation (module M00082, complete in this genome)]
1) Acetyl-CoA <=> Malonyl-CoA. ATP + Acetyl-CoA + HCO3- <=> ADP + Orthophosphate + Malonyl-CoA (R00742, EC 6.4.1.2). Catalysed by acetyl-CoA carboxylase, biotin carboxylase subunit: accC (EG342_02950); acetyl-CoA carboxylase carboxyl transferase subunit alpha: EG342_02990; acetyl-CoA carboxylase carboxyl transferase subunit beta: accD (EG342_05815); acetyl-CoA carboxylase biotin carboxyl carrier protein: accB (EG342_02945).
2) Malonyl-CoA => Malonyl-[acyl-carrier protein]. Malonyl-CoA + Acyl-carrier protein <=> CoA + Malonyl-[acyl-carrier protein] (R01626, EC 2.3.1.39). Catalysed by [acyl-carrier-protein] S-malonyltransferase: fabD (EG342_07390).
3) From the substrate of step 1: Acetyl-CoA => Acetyl-[acyl-carrier protein]. Reaction R01624. No gene is listed for this step.
4) Acetyl-[acyl-carrier protein] + Malonyl-[acyl-carrier protein] => Acetoacetyl-[acp]. Reaction R04355 (EG342_03625, fabF, EG342_03555, EG342_19450), as in step 1 of module M00083.
- Alternative to steps 3-4: Acetyl-CoA + Malonyl-[acyl-carrier protein] => Acetoacetyl-[acp]. Acetyl-CoA + Malonyl-[acyl-carrier protein] <=> Acetoacetyl-[acp] + CoA + CO2 (R10707, EC 2.3.1.180). Catalysed by 3-oxoacyl-[acyl-carrier-protein] synthase III: EG342_03485, EG342_07170, EG342_14290, EG342_16990, EG342_23360.

[Further reactions]
- Hexadecanoic acid => Palmitoyl-CoA. ATP + Hexadecanoic acid + CoA <=> AMP + Palmitoyl-CoA + Diphosphate (R01280, EC 6.2.1.3). Catalysed by long-chain-fatty-acid---CoA ligase: EG342_13645, EG342_23650.
- Acyl-[acyl-carrier protein] + Malonyl-[acyl-carrier protein] => 3-Oxoacyl-[acyl-carrier protein]. Acyl-[acyl-carrier protein] + Malonyl-[acyl-carrier protein] <=> 3-Oxoacyl-[acyl-carrier protein] + CO2 + Acyl-carrier protein (R02768, EC 2.3.1.179, 2.3.1.41). Catalysed by 3-oxoacyl-[acyl-carrier-protein] synthase I: EG342_03625; 3-oxoacyl-[acyl-carrier-protein] synthase II: fabF, EG342_03555, EG342_19450.
- 3-Oxoacyl-[acyl-carrier protein] <=> (3R)-3-Hydroxyacyl-[acyl-carrier protein]. (3R)-3-Hydroxyacyl-[acyl-carrier protein] + NADP+ <=> 3-Oxoacyl-[acyl-carrier protein] + NADPH + H+ (R02767, EC 1.1.1.100). Catalysed by 3-oxoacyl-[acyl-carrier protein] reductase: fabG, EG342_15405, EG342_19445.
- (3R)-3-Hydroxyacyl-[acyl-carrier protein] <=> trans-2,3-Dehydroacyl-[acyl-carrier protein]. (3R)-3-Hydroxyacyl-[acyl-carrier protein] <=> trans-2,3-Dehydroacyl-[acyl-carrier protein] + H2O (R10208, EC 4.2.1.59). Catalysed by 3-hydroxyacyl-[acyl-carrier-protein] dehydratase: EG342_03490, EG342_03580, fabZ; UDP-3-O-[3-hydroxymyristoyl] N-acetylglucosamine deacetylase / 3-hydroxyacyl-[acyl-carrier-protein] dehydratase: EG342_25145.
- trans-2,3-Dehydroacyl-[acyl-carrier protein] <=> Acyl-[acyl-carrier protein]. Acyl-[acyl-carrier protein] + NAD+ <=> trans-2,3-Dehydroacyl-[acyl-carrier protein] + NADH + H+ (R01403, EC 1.3.1.9). Catalysed by enoyl-[acyl-carrier protein] reductase I: EG342_16420; enoyl-[acyl-carrier protein] reductase II: EG342_12915.
- trans-2,3-Dehydroacyl-[acyl-carrier protein] <=> Acyl-[acyl-carrier protein]. Acyl-[acyl-carrier protein] + NADP+ <=> trans-2,3-Dehydroacyl-[acyl-carrier protein] + NADPH + H+ (R01404, EC 1.3.1.10). Catalysed by enoyl-[acyl-carrier protein] reductase I: EG342_16420.
- Hexadecanoyl-[acp] + Malonyl-[acyl-carrier protein] => 3-Oxostearoyl-[acp]. Hexadecanoyl-[acp] + Malonyl-[acyl-carrier protein] <=> 3-Oxostearoyl-[acp] + Acyl-carrier protein + CO2 (R07762, EC 2.3.1.179, 2.3.1.41). Catalysed by 3-oxoacyl-[acyl-carrier-protein] synthase I: EG342_03625; 3-oxoacyl-[acyl-carrier-protein] synthase II: fabF, EG342_03555, EG342_19450.
- 3-Oxostearoyl-[acp] <=> (3R)-3-Hydroxyoctadecanoyl-[acyl-carrier protein]. 3-Oxostearoyl-[acp] + NADPH + H+ <=> (3R)-3-Hydroxyoctadecanoyl-[acyl-carrier protein] + NADP+ (R07763, EC 1.1.1.100). Catalysed by 3-oxoacyl-[acyl-carrier protein] reductase: fabG, EG342_15405, EG342_19445.
- (3R)-3-Hydroxyoctadecanoyl-[acyl-carrier protein] <=> (2E)-Octadecenoyl-[acp]. (3R)-3-Hydroxyoctadecanoyl-[acyl-carrier protein] <=> (2E)-Octadecenoyl-[acp] + H2O (R07764, EC 2.3.1.-, 4.2.1.-). Catalysed by 3-hydroxyacyl-[acyl-carrier-protein] dehydratase: EG342_03490, EG342_03580, fabZ.
- (2E)-Octadecenoyl-[acp] <=> Octadecanoyl-[acyl-carrier protein]. (2E)-Octadecenoyl-[acp] + NADH + H+ <=> Octadecanoyl-[acyl-carrier protein] + NAD+ (R07765, EC 1.3.1.9). Catalysed by enoyl-[acyl-carrier protein] reductase I: EG342_16420; enoyl-[acyl-carrier protein] reductase II: EG342_12915.
- Octadecanoyl-[acyl-carrier protein] => Oleoyl-[acyl-carrier protein]. Octadecanoyl-[acyl-carrier protein] + 2 Reduced ferredoxin + Oxygen + 2 H+ <=> Oleoyl-[acyl-carrier protein] + 2 Oxidized ferredoxin + 2 H2O (R03370, EC 1.14.19.2). Catalysed by acyl-[acyl-carrier protein] desaturase: EG342_16485.
- Hexadecanoyl-[acp] => Hexadecenoyl-[acyl-carrier protein]. Hexadecanoyl-[acp] + 2 Reduced ferredoxin + Oxygen + 2 H+ <=> Hexadecenoyl-[acyl-carrier protein] + 2 Oxidized ferredoxin + 2 H2O (R08161, EC 1.14.19.2). Catalysed by acyl-[acyl-carrier protein] desaturase: EG342_16485.
- Long-chain fatty acid => Long-chain acyl-CoA. ATP + Long-chain fatty acid + CoA <=> AMP + Diphosphate + Long-chain acyl-CoA (R00390, EC 6.2.1.3). Catalysed by long-chain-fatty-acid---CoA ligase: EG342_13645, EG342_23650.

[Other genes on the map]
- EG342_02525: acyl carrier protein [K02078]
- EG342_03550: acyl carrier protein [K02078]
- EG342_03620: acyl carrier protein [K02078]
- EG342_07175: acyl carrier protein [K02078]
- EG342_19430: acyl carrier protein [K02078]
- EG342_22105: acyl carrier protein [K02078]

[Compounds on the reference map, across all species]
Acetyl-CoA; Malonyl-CoA; Palmitoyl-CoA; Acyl-[acyl-carrier protein]; Acyl-carrier protein; Hexadecanoic acid; Malonate; Long-chain fatty acid; 3-Oxoacyl-[acyl-carrier protein]; trans-2,3-Dehydroacyl-[acyl-carrier protein]; (9Z)-Octadecenoic acid; Oleoyl-[acyl-carrier protein]; Malonyl-[acyl-carrier protein]; (3R)-3-Hydroxyacyl-[acyl-carrier protein]; Octadecanoic acid; Decanoic acid; Dodecanoic acid; Long-chain acyl-CoA; Acetyl-[acyl-carrier protein]; Octadecanoyl-[acyl-carrier protein]; cis-Dec-3-enoyl-[acp]; But-2-enoyl-[acyl-carrier protein]; (3R)-3-Hydroxybutanoyl-[acyl-carrier protein]; (3R)-3-Hydroxydecanoyl-[acyl-carrier protein]; (3R)-3-Hydroxyoctanoyl-[acyl-carrier protein]; (3R)-3-Hydroxypalmitoyl-[acyl-carrier protein]; (3R)-3-Hydroxytetradecanoyl-[acyl-carrier protein]; Dodecanoyl-[acyl-carrier protein]; Acetoacetyl-[acp]; Butyryl-[acp]; 3-Oxohexanoyl-[acp]; (3R)-3-Hydroxyhexanoyl-[acyl-carrier protein]; trans-Hex-2-enoyl-[acp]; Hexanoyl-[acp]; 3-Oxooctanoyl-[acp]; trans-Oct-2-enoyl-[acp]; Octanoyl-[acp]; 3-Oxodecanoyl-[acp]; trans-Dec-2-enoyl-[acp]; Decanoyl-[acp]; 3-Oxododecanoyl-[acp]; (3R)-3-Hydroxydodecanoyl-[acyl-carrier protein]; trans-Dodec-2-enoyl-[acp]; 3-Oxotetradecanoyl-[acp]; trans-Tetradec-2-enoyl-[acp]; Tetradecanoyl-[acp]; 3-Oxohexadecanoyl-[acp]; trans-Hexadec-2-enoyl-[acp]; Hexadecanoyl-[acp]; Octanoic acid; Tetradecanoic acid; (9Z)-Hexadecenoic acid; 3-Oxostearoyl-[acp]; (3R)-3-Hydroxyoctadecanoyl-[acyl-carrier protein]; (2E)-Octadecenoyl-[acp]; Hexadecenoyl-[acyl-carrier protein]; Long-chain acyl-[acyl-carrier protein]; n-7 Unsaturated acyl-[acyl-carrier protein]

[Modules complete in this genome]
- beta-Oxidation, acyl-CoA synthesis (M00086)
- Fatty acid biosynthesis, initiation (M00082)
- Fatty acid biosynthesis, elongation (M00083)

[Related pathways]
- Citrate cycle (TCA cycle); Fatty acid degradation; beta-Alanine metabolism; Glycerolipid metabolism; Glycerophospholipid metabolism; Pyruvate metabolism; Lipoic acid metabolism
